Regulon: C.cajan_45151 targets
Species: Cajanus cajan
Database: PlantRegMap
Method: promoter scan with the factor's binding motif, no further support

Genes with the motif in their promoter (538):
C.cajan_30626, C.cajan_34929, C.cajan_23766, C.cajan_20736, C.cajan_40334, C.cajan_34289, C.cajan_13309, C.cajan_06236, C.cajan_05041, C.cajan_26713, C.cajan_40306, C.cajan_22216, C.cajan_07396, C.cajan_26118, C.cajan_24191, C.cajan_09177, C.cajan_23109, C.cajan_29870, C.cajan_39878, C.cajan_35478, C.cajan_42118, C.cajan_23253, C.cajan_27915, C.cajan_02686, C.cajan_02343,
C.cajan_22436, C.cajan_26479, C.cajan_35051, C.cajan_47428, C.cajan_32177, C.cajan_09827, C.cajan_31245, C.cajan_19364, C.cajan_19440, C.cajan_03336, C.cajan_45674, C.cajan_17570, C.cajan_24042, C.cajan_41235, C.cajan_46674, C.cajan_46893, C.cajan_46691, C.cajan_36125, C.cajan_28604, C.cajan_32022, C.cajan_45225, C.cajan_24942, C.cajan_05312, C.cajan_45737, C.cajan_21851,
C.cajan_37788, C.cajan_40991, C.cajan_45768, C.cajan_45871, C.cajan_08745, C.cajan_39909, C.cajan_38551, C.cajan_18914, C.cajan_37782, C.cajan_05315, C.cajan_42079, C.cajan_46248, C.cajan_06587, C.cajan_14525, C.cajan_31563, C.cajan_16360, C.cajan_14011, C.cajan_00537, C.cajan_26568, C.cajan_26655, C.cajan_23317, C.cajan_30489, C.cajan_12410, C.cajan_13529, C.cajan_12804,
C.cajan_24554, C.cajan_11460, C.cajan_38012, C.cajan_15713, C.cajan_23710, C.cajan_27336, C.cajan_21344, C.cajan_30258, C.cajan_07652, C.cajan_38868, C.cajan_39997, C.cajan_20284, C.cajan_11704, C.cajan_19119, C.cajan_02559, C.cajan_22915, C.cajan_42616, C.cajan_39535, C.cajan_19078, C.cajan_25902, C.cajan_46677, C.cajan_14144, C.cajan_43190, C.cajan_27607, C.cajan_00419,
C.cajan_28311, C.cajan_42594, C.cajan_11786, C.cajan_17861, C.cajan_37778, C.cajan_04543, C.cajan_01153, C.cajan_39755, C.cajan_44406, C.cajan_02420, C.cajan_18576, C.cajan_42593, C.cajan_32265, C.cajan_39687, C.cajan_28628, C.cajan_19401, C.cajan_40763, C.cajan_23117, C.cajan_25389, C.cajan_01554, C.cajan_02975, C.cajan_41376, C.cajan_31634, C.cajan_22699, C.cajan_48450,
C.cajan_34182, C.cajan_44444, C.cajan_21027, C.cajan_27414, C.cajan_20266, C.cajan_30436, C.cajan_24190, C.cajan_13052, C.cajan_38195, C.cajan_45585, C.cajan_17214, C.cajan_47638, C.cajan_43142, C.cajan_24168, C.cajan_07197, C.cajan_43530, C.cajan_23929, C.cajan_11513, C.cajan_36281, C.cajan_27314, C.cajan_42821, C.cajan_39714, C.cajan_35480, C.cajan_25891, C.cajan_09018,
C.cajan_30658, C.cajan_40251, C.cajan_00499, C.cajan_27688, C.cajan_26463, C.cajan_04526, C.cajan_04110, C.cajan_02662, C.cajan_04584, C.cajan_46042, C.cajan_00685, C.cajan_20702, C.cajan_05691, C.cajan_25782, C.cajan_35989, C.cajan_02176, C.cajan_07514, C.cajan_43496, C.cajan_07023, C.cajan_21678, C.cajan_16311, C.cajan_32693, C.cajan_12415, C.cajan_36928, C.cajan_01329,
C.cajan_35685, C.cajan_11514, C.cajan_16706, C.cajan_46333, C.cajan_31874, C.cajan_34099, C.cajan_31303, C.cajan_32420, C.cajan_02177, C.cajan_22730, C.cajan_37990, C.cajan_48331, C.cajan_13090, C.cajan_42126, C.cajan_33877, C.cajan_03283, C.cajan_25133, C.cajan_05736, C.cajan_20194, C.cajan_33496, C.cajan_34307, C.cajan_11922, C.cajan_03631, C.cajan_46225, C.cajan_39196,
C.cajan_24517, C.cajan_47262, C.cajan_09938, C.cajan_29911, C.cajan_14727, C.cajan_34822, C.cajan_10697, C.cajan_01380, C.cajan_10460, C.cajan_38658, C.cajan_24991, C.cajan_29855, C.cajan_42785, C.cajan_34055, C.cajan_20746, C.cajan_29600, C.cajan_44000, C.cajan_27587, C.cajan_08331, C.cajan_19666, C.cajan_14214, C.cajan_22357, C.cajan_33032, C.cajan_21428, C.cajan_07210,
C.cajan_16880, C.cajan_04189, C.cajan_22120, C.cajan_46457, C.cajan_13829, C.cajan_29203, C.cajan_25224, C.cajan_07590, C.cajan_04821, C.cajan_01487, C.cajan_00603, C.cajan_38331, C.cajan_19113, C.cajan_18411, C.cajan_02571, C.cajan_17386, C.cajan_28023, C.cajan_46412, C.cajan_13129, C.cajan_45760, C.cajan_16221, C.cajan_36477, C.cajan_42685, C.cajan_09988, C.cajan_34901,
C.cajan_11668, C.cajan_27163, C.cajan_38639, C.cajan_20554, C.cajan_36675, C.cajan_16460, C.cajan_19076, C.cajan_38517, C.cajan_19245, C.cajan_28328, C.cajan_01765, C.cajan_17823, C.cajan_10939, C.cajan_40339, C.cajan_16157, C.cajan_38935, C.cajan_26819, C.cajan_34726, C.cajan_38885, C.cajan_40614, C.cajan_20228, C.cajan_40893, C.cajan_11223, C.cajan_31784, C.cajan_22793,
C.cajan_19470, C.cajan_05852, C.cajan_19625, C.cajan_19615, C.cajan_27737, C.cajan_26408, C.cajan_12160, C.cajan_00546, C.cajan_04144, C.cajan_28585, C.cajan_27006, C.cajan_38403, C.cajan_14734, C.cajan_17850, C.cajan_04302, C.cajan_12526, C.cajan_14670, C.cajan_28858, C.cajan_04224, C.cajan_11933, C.cajan_29833, C.cajan_26292, C.cajan_43527, C.cajan_15290, C.cajan_28338,
C.cajan_06840, C.cajan_19910, C.cajan_41350, C.cajan_21710, C.cajan_02776, C.cajan_27221, C.cajan_04859, C.cajan_07689, C.cajan_14801, C.cajan_45573, C.cajan_06179, C.cajan_29472, C.cajan_43292, C.cajan_30925, C.cajan_25483, C.cajan_07007, C.cajan_04489, C.cajan_06276, C.cajan_33950, C.cajan_46652, C.cajan_40619, C.cajan_21149, C.cajan_19909, C.cajan_23488, C.cajan_24817,
C.cajan_42153, C.cajan_07552, C.cajan_22159, C.cajan_04866, C.cajan_30725, C.cajan_27635, C.cajan_46618, C.cajan_46070, C.cajan_24189, C.cajan_21339, C.cajan_00760, C.cajan_34477, C.cajan_19981, C.cajan_01399, C.cajan_20770, C.cajan_28397, C.cajan_47587, C.cajan_40337, C.cajan_36644, C.cajan_28950, C.cajan_19369, C.cajan_22859, C.cajan_47900, C.cajan_28332, C.cajan_16372,
C.cajan_06924, C.cajan_04006, C.cajan_23970, C.cajan_04889, C.cajan_47469, C.cajan_36411, C.cajan_11764, C.cajan_46989, C.cajan_16928, C.cajan_40825, C.cajan_42590, C.cajan_34064, C.cajan_22410, C.cajan_03387, C.cajan_10761, C.cajan_19783, C.cajan_35635, C.cajan_39411, C.cajan_27248, C.cajan_08236, C.cajan_40300, C.cajan_18709, C.cajan_08163, C.cajan_10833, C.cajan_30724,
C.cajan_09695, C.cajan_43503, C.cajan_29536, C.cajan_24753, C.cajan_43498, C.cajan_20130, C.cajan_36762, C.cajan_00852, C.cajan_12053, C.cajan_43415, C.cajan_23036, C.cajan_10800, C.cajan_09842, C.cajan_36145, C.cajan_37667, C.cajan_41884, C.cajan_14055, C.cajan_27451, C.cajan_14315, C.cajan_03364, C.cajan_00469, C.cajan_20071, C.cajan_16446, C.cajan_44632, C.cajan_30916,
C.cajan_46106, C.cajan_24027, C.cajan_45551, C.cajan_04474, C.cajan_46678, C.cajan_04878, C.cajan_17981, C.cajan_23869, C.cajan_05096, C.cajan_09217, C.cajan_25276, C.cajan_27906, C.cajan_40001, C.cajan_26034, C.cajan_31835, C.cajan_09098, C.cajan_09681, C.cajan_11050, C.cajan_34342, C.cajan_31432, C.cajan_05229, C.cajan_10332, C.cajan_19081, C.cajan_11807, C.cajan_48161,
C.cajan_36299, C.cajan_00276, C.cajan_18566, C.cajan_43052, C.cajan_40021, C.cajan_37015, C.cajan_11924, C.cajan_37168, C.cajan_14130, C.cajan_12330, C.cajan_20524, C.cajan_30783, C.cajan_28049, C.cajan_01015, C.cajan_41602, C.cajan_16411, C.cajan_09740, C.cajan_38863, C.cajan_11147, C.cajan_30278, C.cajan_09831, C.cajan_31651, C.cajan_10104, C.cajan_03269, C.cajan_15006,
C.cajan_16769, C.cajan_47616, C.cajan_30800, C.cajan_37175, C.cajan_16945, C.cajan_24147, C.cajan_44575, C.cajan_22545, C.cajan_17333, C.cajan_29594, C.cajan_21979, C.cajan_36959, C.cajan_03734, C.cajan_08319, C.cajan_43193, C.cajan_11540, C.cajan_34220, C.cajan_23952, C.cajan_45540, C.cajan_20189, C.cajan_20144, C.cajan_05055, C.cajan_15387, C.cajan_07888, C.cajan_40258,
C.cajan_38324, C.cajan_35018, C.cajan_02143, C.cajan_06579, C.cajan_41442, C.cajan_46545, C.cajan_32155, C.cajan_14655, C.cajan_03696, C.cajan_02585, C.cajan_11065, C.cajan_20513, C.cajan_04495, C.cajan_43894, C.cajan_32336, C.cajan_05570, C.cajan_02698, C.cajan_27706, C.cajan_12406, C.cajan_42089, C.cajan_27089, C.cajan_15601, C.cajan_39994, C.cajan_08158, C.cajan_21313,
C.cajan_24751, C.cajan_07370, C.cajan_14327, C.cajan_36290, C.cajan_07576, C.cajan_06889, C.cajan_16342, C.cajan_00358, C.cajan_09145, C.cajan_41759, C.cajan_34853, C.cajan_03149, C.cajan_30203, C.cajan_05121, C.cajan_19301, C.cajan_29395, C.cajan_44008, C.cajan_07864, C.cajan_14866, C.cajan_22666, C.cajan_18113, C.cajan_19557, C.cajan_40845, C.cajan_25791, C.cajan_42589,
C.cajan_42248, C.cajan_23092, C.cajan_16610, C.cajan_10254, C.cajan_15868, C.cajan_05352, C.cajan_43526, C.cajan_43274, C.cajan_18594, C.cajan_01977, C.cajan_00245, C.cajan_23471, C.cajan_05548
